MapMan bin: Cell wall organisation > cell wall proteins > hydroxyproline-rich glycoprotein activities > arabinogalactan-protein activities > Fasciclin-type arabinogalactan protein (FLA)
Species: Marchantia polymorpha
Database: MapMan bin assignment (MapMan store resource 538)
Identifier: 21.4.1.1.3
Parent bin: Cell wall organisation > cell wall proteins > hydroxyproline-rich glycoprotein activities > arabinogalactan-protein activities

Genes assigned to this bin (11):
- mapoly0027s0079
- mapoly0027s0083
- mapoly0070s0054
- mapoly0027s0080
- mapoly0027s0081
- mapoly0194s0008
- mapoly0027s0084
- mapoly0097s0014
- mapoly0027s0087
- mapoly0093s0009
- mapoly0012s0106
